One subsystem of Gut microbiome atlas model msp_0991, a genome-scale metabolic model of unclassified Bacteroidales (metagenomic species pangenome msp_0991): 3 reactions.
The model file names no subsystems; reactions are grouped by the subsystem or pathway that their identifiers have in BiGG, VMH, KEGG or MetaCyc, so a group may be only a fragment of its pathway.

- H2O + LacCer -> beta D-Galactose + Glucocerebroside in the cytosol. beta-D-Galactosyl-1,4-beta-D-glucosylceramide galactohydrolase (EC 3.2.1.23), no gene assigned.
- H2O + Sulfatide -> Sulfate + H+ + Cerebroside in the cytosol. Sulfatide sulfohydrolase (EC 3.1.6.1, 3.1.6.8), no gene assigned.
- H2O + LacCer -> Galactose + Glucocerebroside in the cytosol. beta-D-Galactosyl-1,4-beta-D-glucosylceramide galactohydrolase (EC 3.2.1.23), no gene assigned.

Subsystem: Sphingolipid metabolism